Organism: Setaria italica
Source: MapMan bin assignment (PLAZA 5.0)

Genes assigned to this bin (2):
- Seita.1G283800
- Seita.7G221500

MapMan bin: Photosynthesis > calvin cycle > phosphoribulokinase
Identifier: 1.2.11
Parent bin: Photosynthesis > calvin cycle
